Glycolysis in Methanococcoides burtonii DSM 6242

Genome GCF_000013725.1 (Euryarchaeota); 13 of 18 orthologous groups present.

- OxdD, Oxalate decarboxylase/archaeal phosphoglucose isomerase (COG2140; EC 5.3.1.9): MBUR_RS07745 (WP_011499554.1, 243 aa)
- RbsK, 6-phosphofructokinase, ribokinase family (COG0524; EC 2.7.1.11): MBUR_RS04980 (WP_011499057.1, 300 aa)
- Pfk2, ADP-dependent 6-phosphofructokinase (COG4809; EC 2.7.1.146): MBUR_RS06895 (WP_011499402.1, 485 aa)
- Fba, Fructose bisphosphate aldolase, class II (COG0191; EC 4.1.2.13): MBUR_RS10190 (WP_011499991.1, 379 aa)
- FbaB, Fructose bisphosphate aldolase, class IA (COG1830; EC 4.1.2.13): MBUR_RS04700 (WP_011499011.1, 263 aa), MBUR_RS10355 (WP_048063377.1, 265 aa)
- TpiA, Triosephosphate isomerase (COG0149; EC 5.3.1.1): MBUR_RS10325 (WP_011500015.1, 221 aa)
- GapA, Glyceraldehyde-3-phosphate dehydrogenase (COG0057; EC 1.2.1.12): MBUR_RS04380 (WP_011498955.1, 335 aa)
- Pgk, 3-phosphoglycerate kinase (COG0126; EC 2.7.2.3): MBUR_RS06925 (WP_048063297.1, 414 aa)
- GpmA, Phosphoglycerate mutase, BPG-dependent (COG0588; EC 5.4.2.11): MBUR_RS00790 (WP_048063114.1, 235 aa)
- GpmI, Phosphoglycerate mutase, BPG-independent (COG0696; EC 5.4.2.12): MBUR_RS04145 (WP_052286200.1, 460 aa), MBUR_RS09900 (WP_011499939.1, 518 aa)
- ApgM, Phosphoglycerate mutase, BPG-independent, archaeal type (COG3635; EC 5.4.2.12): MBUR_RS10260 (WP_011500003.1, 401 aa)
- Eno, Enolase (COG0148; EC 4.2.1.11): MBUR_RS08695 (WP_011499724.1, 425 aa)
- PykF, Pyruvate kinase (COG0469; EC 2.7.1.40): MBUR_RS02385 (WP_011498616.1, 477 aa)
Not found in this genome: Glk (COG0837), Hxk (COG5026), Pgi (COG0166), PfkA (COG0205), Fba1 (COG3588)
